protein > glycosylation > alpha-1,3-fucosyltransferase(alpha-1,3-FucT)
Eucalyptus grandis, MapMan bin assignment (MapMan 3, Phytozome 201)

Identifier: 29.7.10
Parent bin: protein > glycosylation

Genes assigned to this bin (1):
- LOC104418734 (glycoprotein 3-alpha-L-fucosyltransferase A)
